A KEGG organism pathway
Organism: Streptococcus sp. NPS 308 (Prokaryotes > Bacteria > Bacilli > Streptococcus)
Projected from a reference pathway through KEGG orthologs, so not all of it need apply to this organism.

Interactions and regulation (reference wiring, genes placed by orthology):
  SNAG_1812 [dltD] binds patA_2.
  dltC binds D-Alanine.

Genes:
  htrA (SNAG_1902): serine protease Do-like HtrA [K04771; EC 3.4.21.107]
  SNAG_0816: putative peptidyl-prolyl cis-trans isomerase [K03767; EC 5.2.1.8]
  dltA (SNAG_1815): D-alanine--poly(phosphoribitol) ligase subunit 1 [K03367; EC 6.1.1.13]
  patA_2 (SNAG_1814): peptidoglycan O-acetyltransferase [K03739]
  dltC (SNAG_1813): D-alanine--poly(phosphoribitol) ligase subunit 2 [K14188; EC 6.1.1.13]
  SNAG_1812: hypothetical protein [K03740]

This pathway is Cationic antimicrobial peptide (CAMP) resistance - Streptococcus sp. NPS 308.
KEGG pathway strn01503
Class: Human Diseases > Drug resistance: antimicrobial
